MapMan bin: External stimuli response > temperature > cold response > ICE-CBF cold acclimation transcriptional cascade > transcription factor (CBF/DREB1)
Species: Lupinus albus
Database: MapMan bin assignment (PLAZA 5.0)
Identifier: 26.4.3.4.2
Parent bin: External stimuli response > temperature > cold response > ICE-CBF cold acclimation transcriptional cascade

Genes assigned to this bin (2):
- Lalb_Chr06g0160961
- Lalb_Chr21g0304911
